# Valine, leucine and isoleucine biosynthesis - Pseudoxanthomonas winnipegensis
KEGG pathway pwi00290
Organism: Pseudoxanthomonas winnipegensis (Prokaryotes > Bacteria > other Gammaproteobacteria > Pseudoxanthomonas)
Derived from the reference map by orthology, which does not show that the pathway is active here.
Class: Metabolism > Amino acid metabolism

Valine/isoleucine biosynthesis, pyruvate => valine / 2-oxobutanoate => isoleucine (module M00019, complete in this genome):
1. Pyruvate => (S)-2-Acetolactate. (S)-2-Acetolactate + CO2 <=> 2 Pyruvate (R00226, EC 2.2.1.6). Catalysed by acetolactate synthase I/II/III large subunit: MWN52_02890, ilvG (MWN52_14825); acetolactate synthase II small subunit: MWN52_14830.
2. (S)-2-Acetolactate <=> 3-Hydroxy-3-methyl-2-oxobutanoic acid (R05071, EC 1.1.1.86). Catalysed by ketol-acid reductoisomerase: ilvC (MWN52_14820).
3. 3-Hydroxy-3-methyl-2-oxobutanoic acid <=> (R)-2,3-Dihydroxy-3-methylbutanoate. (R)-2,3-Dihydroxy-3-methylbutanoate + NADP+ <=> 3-Hydroxy-3-methyl-2-oxobutanoic acid + NADPH + H+ (R04440, EC 1.1.1.86). Catalysed by ketol-acid reductoisomerase: ilvC.
Alternative to steps 2-3: (S)-2-Acetolactate => (R)-2,3-Dihydroxy-3-methylbutanoate. (R)-2,3-Dihydroxy-3-methylbutanoate + NADP+ <=> (S)-2-Acetolactate + NADPH + H+ (R04439, EC 1.1.1.86). Catalysed by ketol-acid reductoisomerase: ilvC.
4. (R)-2,3-Dihydroxy-3-methylbutanoate => 3-Methyl-2-oxobutanoic acid. (R)-2,3-Dihydroxy-3-methylbutanoate <=> 3-Methyl-2-oxobutanoic acid + H2O (R04441, EC 4.2.1.9). Catalysed by dihydroxy-acid dehydratase: ilvD (MWN52_17860).
5. 3-Methyl-2-oxobutanoic acid => L-Valine. L-Valine + 2-Oxoglutarate <=> 3-Methyl-2-oxobutanoic acid + L-Glutamate (R01214, EC 2.6.1.42). Catalysed by branched-chain amino acid aminotransferase: MWN52_05100.
6. New starting compound: 2-Oxobutanoate => (S)-2-Aceto-2-hydroxybutanoate. Pyruvate + 2-Oxobutanoate <=> (S)-2-Aceto-2-hydroxybutanoate + CO2 (R08648, EC 2.2.1.6). Catalysed by acetolactate synthase I/II/III large subunit: MWN52_02890, ilvG; acetolactate synthase II small subunit: MWN52_14830.
7. (S)-2-Aceto-2-hydroxybutanoate <=> (R)-3-Hydroxy-3-methyl-2-oxopentanoate (R05069, EC 1.1.1.86). Catalysed by ketol-acid reductoisomerase: ilvC.
8. (R)-3-Hydroxy-3-methyl-2-oxopentanoate <=> (R)-2,3-Dihydroxy-3-methylpentanoate. (R)-2,3-Dihydroxy-3-methylpentanoate + NADP+ <=> (R)-3-Hydroxy-3-methyl-2-oxopentanoate + NADPH + H+ (R05068, EC 1.1.1.86). Catalysed by ketol-acid reductoisomerase: ilvC.
9. (R)-2,3-Dihydroxy-3-methylpentanoate => (S)-3-Methyl-2-oxopentanoic acid. (R)-2,3-Dihydroxy-3-methylpentanoate <=> (S)-3-Methyl-2-oxopentanoic acid + H2O (R05070, EC 4.2.1.9). Catalysed by dihydroxy-acid dehydratase: ilvD.
10. (S)-3-Methyl-2-oxopentanoic acid => L-Isoleucine. L-Isoleucine + 2-Oxoglutarate <=> (S)-3-Methyl-2-oxopentanoic acid + L-Glutamate (R02199, EC 2.6.1.42). Catalysed by branched-chain amino acid aminotransferase: MWN52_05100.

Leucine biosynthesis, 2-oxoisovalerate => 2-oxoisocaproate (module M00432, complete in this genome):
1. 3-Methyl-2-oxobutanoic acid + Acetyl-CoA => alpha-Isopropylmalate. alpha-Isopropylmalate + CoA <=> Acetyl-CoA + 3-Methyl-2-oxobutanoic acid + H2O (R01213, EC 2.3.3.13). Catalysed by 2-isopropylmalate synthase: MWN52_14835.
2. alpha-Isopropylmalate <=> (2R,3S)-3-Isopropylmalate. alpha-Isopropylmalate <=> 2-Isopropylmaleate + H2O (R03968, EC 4.2.1.33). Catalysed by 3-isopropylmalate/(R)-2-methylmalate dehydratase large subunit: leuC (MWN52_14845); 3-isopropylmalate/(R)-2-methylmalate dehydratase small subunit: leuD (MWN52_14855). Then: (2R,3S)-3-Isopropylmalate <=> 2-Isopropylmaleate + H2O (R04001, EC 4.2.1.33). Catalysed by 3-isopropylmalate/(R)-2-methylmalate dehydratase large subunit: leuC; 3-isopropylmalate/(R)-2-methylmalate dehydratase small subunit: leuD.
3. (2R,3S)-3-Isopropylmalate => 4-Methyl-2-oxopentanoate. (2R,3S)-3-Isopropylmalate + NAD+ <=> (2S)-2-Isopropyl-3-oxosuccinate + NADH + H+ (R04426, EC 1.1.1.85). Catalysed by 3-isopropylmalate dehydrogenase: leuB (MWN52_14860). Then: 4-Methyl-2-oxopentanoate + CO2 <=> (2S)-2-Isopropyl-3-oxosuccinate (R01652). Non-enzymatic.

Isoleucine biosynthesis, pyruvate => 2-oxobutanoate (module M00535, partly present):
1. Pyruvate => (R)-2-Methylmalate. Reaction R07399. No gene is listed for this step.
2. (R)-2-Methylmalate => 2-Methylmaleate. (R)-2-Methylmalate <=> 2-Methylmaleate + H2O (R03896, EC 4.2.1.35). Catalysed by 3-isopropylmalate/(R)-2-methylmalate dehydratase large subunit: leuC; 3-isopropylmalate/(R)-2-methylmalate dehydratase small subunit: leuD.
3. 2-Methylmaleate => D-erythro-3-Methylmalate. 2-Methylmaleate + H2O <=> D-erythro-3-Methylmalate (R03898, EC 4.2.1.35). Catalysed by 3-isopropylmalate/(R)-2-methylmalate dehydratase large subunit: leuC; 3-isopropylmalate/(R)-2-methylmalate dehydratase small subunit: leuD.
4. D-erythro-3-Methylmalate => 2-Oxobutanoate. 2-Oxobutanoate + CO2 + NADH + H+ <=> D-erythro-3-Methylmalate + NAD+ (R00994, EC 1.1.1.85). Catalysed by 3-isopropylmalate dehydrogenase: leuB.

Further reactions:
L-Threonine => 2-Oxobutanoate. L-Threonine <=> 2-Oxobutanoate + Ammonia (R00996, EC 4.3.1.19). Catalysed by threonine dehydratase: MWN52_09800, ilvA (MWN52_18630), MWN52_01355.
3-Methyl-2-oxobutanoic acid <=> L-Valine. L-Valine + Pyruvate <=> 3-Methyl-2-oxobutanoic acid + L-Alanine (R01215, EC 2.6.1.66). Catalysed by alanine-synthesizing transaminase: MWN52_17265.
3-Methyl-2-oxobutanoic acid => L-Valine. L-Valine + H2O + NAD+ <=> 3-Methyl-2-oxobutanoic acid + Ammonia + NADH + H+ (R01434, EC 1.4.1.9). Catalysed by leucine dehydrogenase: MWN52_09000.
(S)-3-Methyl-2-oxopentanoic acid => L-Isoleucine. L-Isoleucine + NAD+ + H2O <=> (S)-3-Methyl-2-oxopentanoic acid + Ammonia + NADH + H+ (R02196, EC 1.4.1.9). Catalysed by leucine dehydrogenase: MWN52_09000.
L-Leucine <=> 4-Methyl-2-oxopentanoate. L-Leucine + H2O + NAD+ <=> 4-Methyl-2-oxopentanoate + Ammonia + NADH + H+ (R01088, EC 1.4.1.9). Catalysed by leucine dehydrogenase: MWN52_09000.
L-Leucine <=> 4-Methyl-2-oxopentanoate. L-Leucine + 2-Oxoglutarate <=> 4-Methyl-2-oxopentanoate + L-Glutamate (R01090, EC 2.6.1.42). Catalysed by branched-chain amino acid aminotransferase: MWN52_05100.

Modules complete in this genome:
Valine/isoleucine biosynthesis, pyruvate => valine / 2-oxobutanoate => isoleucine (M00019)
Isoleucine biosynthesis, threonine => 2-oxobutanoate => isoleucine (M00570)
Leucine biosynthesis, 2-oxoisovalerate => 2-oxoisocaproate (M00432)
